Homologous recombination - Metamycoplasma subdolum
KEGG pathway msud03440
Organism: Metamycoplasma subdolum (Prokaryotes > Bacteria > Mycoplasmatota > Metamycoplasma)
Projected from a reference pathway through KEGG orthologs, so not all of it need apply to this organism.
Only part of this genome's gene assignments is listed here.
Class: Genetic Information Processing > Replication and repair

[Genes]
  dnaB (R9C05_02190): replicative DNA helicase [K02314; EC 5.6.2.3]
  dnaG (R9C05_01250): DNA primase [K02316; EC 2.7.7.101]
  dnaE (R9C05_00395): DNA polymerase III subunit alpha [K02337; EC 2.7.7.7]
  dnaN (R9C05_00010): DNA polymerase III subunit beta [K02338; EC 2.7.7.7]
  holA (R9C05_01040): DNA polymerase III subunit delta [K02340; EC 2.7.7.7]
  dnaX (R9C05_01345): DNA polymerase III subunit gamma/tau [K02343; EC 2.7.7.7]
  ruvA (R9C05_01230): Holliday junction branch migration protein RuvA [K03550]
  ruvB (R9C05_01225): holliday junction DNA helicase RuvB [K03551; EC 5.6.2.4]
  recA (R9C05_02355): recombination protein RecA [K03553]
  R9C05_02535: UvrD-helicase domain-containing protein [K03657; EC 5.6.2.4]
  recU (R9C05_01785): recombination protein U [K03700]
